One subsystem of Haecon_GEMv0.1 (haecon-GEM), a genome-scale metabolic model of Haemonchus contortus: 11 reactions and 9 genes.

1. MAR00703, EC 1.2.1.2
   2 H+ + 2 NADPH + palmitoyl-CoA -> CoA + hexadecanol + 2 NADP+  (peroxisome)
   Genes: V3C99_017662
   Evidence: PMID 15220348

2. 1-Alkyl-2-acyl-sn-glycero-3-phosphate phosphohydrolase, EC 3.1.3.4
   2-acyl-1-alkyl-sn-glycero-3-phosphate + H2O -> 1-alkyl-2-acylglycerol + Pi  (cytosol)
   Genes: V3C99_010606 or V3C99_014798

3. MAR07600, EC 2.7.8.2
   1-alkyl-2-acylglycerol + CDP-choline -> 1-radyl-2-acyl-sn-glycero-3-phosphocholine + CMP + H+  (cytosol)
   Genes: V3C99_017086

4. plasmanylcholine 2-acylhydrolase, EC 3.1.1.4
   1-radyl-2-acyl-sn-glycero-3-phosphocholine + H2O -> 1-organyl-2-lyso-sn-glycero-3-phosphocholine + H+ + fatty acid pool  (cytosol)
   Genes: V3C99_013268 or V3C99_018498

5. Acyl-CoA:1-alkyl-sn-glycero-3-phosphocholine O-acyltransferase, EC 2.3.1.23
   1-organyl-2-lyso-sn-glycero-3-phosphocholine + acyl-CoA pool -> 1-radyl-2-acyl-sn-glycero-3-phosphocholine + CoA  (cytosol)
   Genes: V3C99_007516

6. MAR07604, EC 2.7.8.1
   1-alkenyl-2-acylglycerol + CDP-ethanolamine <-> CMP + H+ + O-1-alk-1-enyl-2-acyl-sn-glycero-3-phosphoethanolamine  (cytosol)
   Genes: V3C99_003914 or V3C99_017086

7. plasmenylethanolamine 2-acylhydrolase, EC 3.1.1.4
   H2O + O-1-alk-1-enyl-2-acyl-sn-glycero-3-phosphoethanolamine -> 1-(1-alkenyl)-sn-glycero-3-phosphoethanolamine + H+ + fatty acid pool  (cytosol)
   Genes: V3C99_013268 or V3C99_018498

8. Acyl-CoA:1-alkenylglycerophosphoethanolamine O-acyltransferase, EC 2.3.1.23
   1-(1-alkenyl)-sn-glycero-3-phosphoethanolamine + acyl-CoA pool -> CoA + O-1-alk-1-enyl-2-acyl-sn-glycero-3-phosphoethanolamine  (cytosol)
   Genes: V3C99_007516

9. MAR07605, EC 3.1.4.4
   H2O + O-1-alk-1-enyl-2-acyl-sn-glycero-3-phosphoethanolamine -> 2-acyl-1-(1-alkenyl)-sn-glycero-3-phosphate + ethanolamine + H+  (cytosol)
   Genes: V3C99_011596

10. CDP-choline:1-alkyl-2-acetylglycerol cholinephosphotransferase, EC 2.7.8.2
   1-alkyl-2-acetyl-sn-glycerol + CDP-choline <-> 2-acetyl-1-alkyl-sn-glycero-3-phosphocholine + CMP + H+  (cytosol)
   Genes: V3C99_017086

11. fatty acyl-CoA reduction
   2 H+ + 2 NADPH + acyl-CoA pool -> CoA + 2 NADP+ + Hydroxy Alkyl Chain  (peroxisome)
   Genes: V3C99_017662

Genes: V3C99_017662, V3C99_010606, V3C99_014798, V3C99_017086, V3C99_007516, V3C99_013268, V3C99_018498, V3C99_003914, V3C99_011596

Subsystem: Ether lipid metabolism